L-proline degradation into L-glutamate in Oryzomicrobium terrae

Class: Amino-acid degradation. Proteins placed by automatic annotation (unreviewed entries).

Sub-pathway: L-glutamate from L-proline
Step 2 of 2: L-glutamate gamma-semialdehyde dehydrogenase (EC 1.2.1.88); proline dehydrogenase (EC 1.5.5.2). Genes: putA (OTERR_09850, A0A5C1E6B9)
  L-glutamate 5-semialdehyde + NAD(+) + H2O = L-glutamate + NADH + 2 H(+) [RHEA:30235]
  L-proline + a quinone = (S)-1-pyrroline-5-carboxylate + a quinol + H(+) [RHEA:23784]
